Organism: Crassaminicella thermophila. Proteins placed by automatic annotation (unreviewed entries).

Sub-pathway: L-ornithine and urea from L-arginine
Step 1 of 1: arginase (EC 3.5.3.1). Genes: rocF (FQB35_05045, A0A5C0SB17)
  L-arginine + H2O = urea + L-ornithine [RHEA:20569]

Pathway: urea cycle (nitrogen metabolism) in Crassaminicella thermophila.
